Tricarboxylic acid cycle in Lactococcus fujiensis JCM 16395

Class: Carbohydrate metabolism. Proteins placed by automatic annotation (unreviewed entries).

Sub-pathway: isocitrate from oxaloacetate
Step 1 of 2: citrate synthase (unknown stereospecificity) (EC 2.3.3.16); citrate (Si)-synthase (EC 2.3.3.1). Genes: RT41_GL000829 (A0A2A5RNV4)
  oxaloacetate + acetyl-CoA + H2O = citrate + CoA + H(+) [RHEA:16845]
Step 2 of 2: aconitate hydratase (EC 4.2.1.3). Genes: RT41_GL000830 (A0A2A5RNW5)
  citrate = D-threo-isocitrate [RHEA:10336]
